GLYCOSYLTRANSFERASES_GT32
Gossypium arboreum, PlantGSEA

GT32 GlycosylTransferases

Genes (6):
- Cotton_A_02490
- Cotton_A_03510
- Cotton_A_03511
- Cotton_A_03879
- Cotton_A_26151
- Cotton_A_28927
